Target: F7FAC1
Organism: Rattus norvegicus (translated from human by orthology)
Identifier: F7FAC1

Regulation collected from pathway and interaction resources:
- A6JJR8 activates F7FAC1 [HPRD, HPRD-phos, NCI-PID, PhosphoPoint, PhosphoSite, SIGNOR, SPIKE, SignaLink3, Wang, iPTMnet, phosphoELM; PMID 10961885, 10903740, 12213961, 17502367, 19324872, 23331499]
- A6IIB5 activates F7FAC1 [NCI-PID, Wang; PMID 11894097, 7638186, 7722452, 9890938]
- Jak2 (Tyrosine-protein kinase JAK2) activates (majority of sources) or inhibits F7FAC1 [KEGG-MEDICUS, REACH, SIGNOR, SignaLink3, Sparser, Wang, iPTMnet; PMID 16324152, 33793419, 23331499]
- Pias2 activates (majority of sources) or inhibits F7FAC1 [HPRD, SPIKE, SignaLink3, Wang; PMID 12716907, 16189514, 23331499]
- A6HL40 activates F7FAC1 [SignaLink3; PMID 14559241, 23331499]
- F7EK55 activates F7FAC1 [HPRD, HPRD-phos, PhosphoPoint, PhosphoSite, REACH, SIGNOR, iPTMnet, phosphoELM; PMID 10961885, 25798064]
- Il12rb1 activates (majority of sources) or inhibits F7FAC1 [HPRD, KEGG, SPIKE, Wang; PMID 10415122, 16189514]
- Il12rb2 activates (majority of sources) or inhibits F7FAC1 [HPRD, InnateDB, KEGG, Lit-BM-17, Wang; PMID 10415122, 9890938]
- Tyk2 activates (majority of sources) or inhibits F7FAC1 [Cui2007, REACH, RLIMS-P, SIGNOR, SignaLink3, Sparser, Wang; PMID 16324152, 23331499]
- Hlx (H2.0-like homeobox protein) inhibits F7FAC1 [NCI-PID, Wang; PMID 17110450]
- Signalling regulators without a cited paper, each activates F7FAC1: A0A8I5ZN08, A0A8I6A4N8, A0A8I6AEQ7, A0A8I6ANZ6, A6I997, A6KR24, A6KRA3, Ifna1, Ifna4l1, Il23a, Il23r, Il27ra, Il6st, LOC120103158, LOC120103159, LOC120103164, Sphk2 [Wang]; A0A8I6AM23, Jak3 [KEGG-MEDICUS, Wang]
- Signalling regulators without a cited paper, each inhibits F7FAC1: A0A8I5ZPS7, A0A8I6AJT7, A6HDP1, A6HIJ2, Cish, Il18, Il18r1, Il18rap, Pias3, Pias4 [Wang]
- Gata3 represses transcription of F7FAC1 [GEREDB, TRRUST, DoRothEA confidence D; PMID 15251440, 18691059, 19124743, 21632975]
- A6HIJ2 induces transcription of F7FAC1 [ExTRI, KEGG; PMID 18993086, 19324016]
- A0A0G2JSI8 regulates transcription of F7FAC1 [HTRIdb; PMID 20610535]
- Creb1 (Cyclic AMP-responsive element-binding protein 1) induces transcription of F7FAC1 [ExTRI, NTNU.Curated; PMID 16301617]
- Foxp3 regulates transcription of F7FAC1 [HTRIdb; PMID 20554955]
- Nfkb1 induces transcription of F7FAC1 [TRRUST, DoRothEA confidence D; PMID 17046972]
- Pou2f1 induces transcription of F7FAC1 [ExTRI, NTNU.Curated; PMID 16301617]
- Rela induces transcription of F7FAC1 [TRRUST, DoRothEA confidence D; PMID 17046972]
- Sp1 (Transcription factor Sp1) induces transcription of F7FAC1 [ExTRI, NTNU.Curated; PMID 16301617]
- Binding partners, no direction known: Crebbp [HPRD, Wang; PMID 14660657]; F7FAC1 [DIP, HINT, HPRD; PMID 18591661, 14704793]; Il12rb1 [KEGG]; Il2 [KEGG]; Jun [HPRD, Wang; PMID 11801649]; Nmi [HPRD, SPIKE; PMID 9989503, 16189514, 17085014]; Trim28 [SPIKE; PMID 18381204]